Pathway: Fructose and mannose metabolism - Candidatus Kaistella beijingensis
KEGG pathway kbe00051
Organism: Candidatus Kaistella beijingensis (Prokaryotes > Bacteria > Bacteroidota > Kaistella)
Genes are placed on KEGG's reference pathway by orthology. The organism may not use every step.
Class: Metabolism > Carbohydrate metabolism

[GDP-Man biosynthesis, Fru-6P => GDP-Man (module M01000, complete in this genome)]
(1) D-Fructose 6-phosphate <=> D-Mannose 6-phosphate. D-Mannose 6-phosphate <=> D-Fructose 6-phosphate (R00772, EC 5.3.1.8). Catalysed by mannose-6-phosphate isomerase: J4771_11660.
(2) D-Mannose 6-phosphate <=> D-Mannose 1-phosphate (R01818, EC 5.4.2.8). Catalysed by phosphomannomutase: glmM (J4771_08805).
(3) D-Mannose 1-phosphate => GDP-mannose. GTP + D-Mannose 1-phosphate <=> Diphosphate + GDP-mannose (R00885, EC 2.7.7.13). Catalysed by mannose-1-phosphate guanylyltransferase: J4771_09100.

[Further reactions]
GDP-mannose => GDP-4-dehydro-6-deoxy-D-mannose. GDP-mannose <=> GDP-4-dehydro-6-deoxy-D-mannose + H2O (R00888, EC 4.2.1.47). Catalysed by GDPmannose 4,6-dehydratase: gmd (J4771_10165), J4771_10180.
D-Fructose 6-phosphate => D-Fructose 1,6-bisphosphate. ATP + D-Fructose 6-phosphate <=> ADP + D-Fructose 1,6-bisphosphate (R00756, EC 2.7.1.11). Catalysed by 6-phosphofructokinase 1: pfkA (J4771_12520).
D-Fructose 1,6-bisphosphate => D-Fructose 6-phosphate. D-Fructose 1,6-bisphosphate + H2O <=> D-Fructose 6-phosphate + Orthophosphate (R00762, EC 3.1.3.11). Catalysed by fructose-1,6-bisphosphatase I: fbp (J4771_06185).
D-Fructose 1,6-bisphosphate <=> D-Glyceraldehyde 3-phosphate. D-Fructose 1,6-bisphosphate <=> Glycerone phosphate + D-Glyceraldehyde 3-phosphate (R01068, EC 4.1.2.13). Catalysed by fructose-bisphosphate aldolase, class II: fbaA (J4771_09585).
D-Glyceraldehyde 3-phosphate <=> Glycerone phosphate (R01015, EC 5.3.1.1). Catalysed by triosephosphate isomerase (TIM): J4771_02995.
D-Fructose 1-phosphate <=> Glycerone phosphate + D-Glyceraldehyde (R02568, EC 4.1.2.13). Catalysed by fructose-bisphosphate aldolase, class II: fbaA.
1,4-beta-D-Mannan => D-Mannose. 1,4-beta-D-Mannan + (n-1) H2O <=> n D-Mannose (R01332, EC 3.2.1.78). Catalysed by mannan endo-1,4-beta-mannosidase: J4771_01550.
D-Allose 6-phosphate <=> D-Allulose 6-phosphate (R09030, EC 5.3.1.6). Catalysed by ribose 5-phosphate isomerase B: rpiB (J4771_08940).

[Modules complete in this genome]
GDP-Man biosynthesis, Fru-6P => GDP-Man (M01000)
